AMP biosynthesis via salvage pathway in Dickeya parazeae Ech586

Class: Purine metabolism. Proteins placed by automatic annotation (unreviewed entries).

Sub-pathway: AMP from ADP
Step 1 of 1: adenylate kinase (EC 2.7.4.3). Genes: adk (Dd586_1065, D2BUL8)
  AMP + ATP = 2 ADP [RHEA:12973]

Sub-pathway: AMP from adenine
Step 1 of 1: adenine phosphoribosyltransferase (EC 2.4.2.7). Genes: apt (Dd586_1060, D2BUL3)
  AMP + diphosphate = 5-phospho-alpha-D-ribose 1-diphosphate + adenine [RHEA:16609]
